Organism: Egretta garzetta. Proteins placed by automatic annotation (unreviewed entries).

Sub-pathway: isopentenyl diphosphate from (R)-mevalonate
Step 1 of 3: mevalonate kinase (EC 2.7.1.36). Genes: Z169_08035 (A0A091INP1)
  (R)-mevalonate + ATP = (R)-5-phosphomevalonate + ADP + H(+) [RHEA:17065]

Pathway: isopentenyl diphosphate biosynthesis via mevalonate pathway (isoprenoid biosynthesis) in Egretta garzetta.
